TCA cycle in Alkalimarinus coralli SCSIO 12638

Genome GCF_023650495.1 (Gammaproteobacteria); 13 of 16 orthologous groups present.

- GltA, Citrate synthase (COG0372; EC 2.3.3.16): MY524_RS02955 (WP_250658480.1, 423 aa), MY524_RS05130 (WP_250654825.1, 263 aa), MY524_RS19335 (WP_250657490.1, 374 aa)
- AcnA, Aconitase A (COG1048; EC 4.2.1.3): MY524_RS19340 (WP_250657491.1, 864 aa)
- AcnB, Aconitase B (COG1049; EC 4.2.1.3): MY524_RS00200 (WP_250657977.1, 865 aa)
- IcdM, Isocitrate dehydrogenase (COG2838; EC 1.1.1.42): MY524_RS16355 (WP_250656925.1, 744 aa)
- LeuB, Isocitrate dehydrogenase (COG0473; EC 1.1.1.42): MY524_RS02300 (WP_250658363.1, 362 aa)
- SucA, 2-oxoglutarate dehydrogenase complex, dehydrogenase (E1) component (COG0567; EC 1.2.4.2): MY524_RS02930 (WP_250658476.1, 946 aa)
- SucD, Succinyl-CoA synthetase, alpha subunit (COG0074; EC 6.2.1.5): MY524_RS02910 (WP_250658472.1, 290 aa)
- SucC, Succinyl-CoA synthetase, beta subunit (COG0045; EC 6.2.1.5): MY524_RS02915 (WP_250658473.1, 389 aa)
- SdhA, Succinate dehydrogenase, flavoprotein subunit (COG1053; EC 1.3.5.1): MY524_RS02940 (WP_250658478.1, 590 aa)
- SdhB/FrdB, Succinate dehydrogenase, Fe-S protein subunit (COG0479; EC 1.3.5.1): MY524_RS02935 (WP_250658477.1, 234 aa)
- TtdA, Fumarate hydratase class I, N-terminal domain (COG1951; EC 4.2.1.2): MY524_RS20705 (WP_250657747.1, 504 aa)
- FumA, Fumarate hydratase class I, C-terminal domain (COG1838; EC 4.2.1.2): MY524_RS20705 (WP_250657747.1, 504 aa)
- FumC, Fumarase hydratase, class II (COG0114; EC 4.2.1.2): MY524_RS11245 (WP_250655967.1, 460 aa)
Not found in this genome: Icd (COG0538), Mdh (COG0039), AllD (COG2055)
